RNA biosynthesis > transcriptional regulation > B3  transcription factor superfamily > transcription factor (REM)
Tripterygium wilfordii, MapMan bin assignment (PLAZA 5.0)

Identifier: 15.5.5.2
Parent bin: RNA biosynthesis > transcriptional regulation > B3  transcription factor superfamily

Genes assigned to this bin (23):
- TWI56G0922
- TWI36G1517
- TWI31G0651
- TWI79G0282
- TWI36G1662
- TWI09G0341
- TWI63G1187
- TWI75G0645
- TWI75G1398
- TWI12G1175
- TWI73G0729
- TWI75G0037
- TWI79G0856
- TWI56G0706
- TWI09G1538
- TWI34G0085
- TWI09G0938
- TWI75G0490
- TWI79G1075
- TWI79G0758
- TWI12G0966
- TWI34G0441
- TWI73G1024
